One subsystem of EMBL GEMs Cyclobacterium halophilum IBRC M 10761, a genome-scale metabolic model of Cyclobacterium halophilum IBRC M 10761: 4 reactions and 4 genes.
The model file names no subsystems; reactions are grouped by the subsystem or pathway that their identifiers have in BiGG, VMH, KEGG or MetaCyc, so a group may be only a fragment of its pathway.

- H2O + (R)-S-Lactoylglutathione -> Reduced glutathione + H+ + D-Lactate in the cytosol. Hydroxyacylglutathione hydrolase (EC 3.1.2.6), encoded by WP_092176720.1.
- Dihydroxyacetone phosphate -> Methylglyoxal + Phosphate in the cytosol. Methylglyoxal synthase (EC 4.2.3.3), encoded by WP_092177340.1 (can also be spontaneous).
- H+ + Methylglyoxal + NADPH -> Acetol + NADP+ in the cytosol. Aldose reductase (methylglyoxal) (EC 1.1.1.-), encoded by WP_092170076.1.
- H+ + Methylglyoxal + NADPH -> L-Lactaldehyde + NADP+ in the cytosol. L-Lactaldehyde:NADP+ 1-oxidoreductase (EC 1.2.1.49), encoded by WP_092176342.1.

Genes: WP_092170076.1, WP_092176720.1, WP_092176342.1, WP_092177340.1

Subsystem: Methylglyoxal Metabolism